MapMan bin: Cell cycle organisation > DNA replication > telomere replication > telomerase ribonucleoprotein complex
Species: Durio zibethinus
Database: MapMan bin assignment (PLAZA 5.0)
Identifier: 13.2.5.1
Parent bin: Cell cycle organisation > DNA replication > telomere replication
Child terms with annotated genes: Cell cycle organisation > DNA replication > telomere replication > telomerase ribonucleoprotein complex > associated component POT (1); Cell cycle organisation > DNA replication > telomere replication > telomerase ribonucleoprotein complex > associated TERT:POT-interacting component ARM (1)

Cell cycle organisation > DNA replication > telomere replication > telomerase ribonucleoprotein complex > associated component POT (1):
Duzib205G1017

Cell cycle organisation > DNA replication > telomere replication > telomerase ribonucleoprotein complex > associated TERT:POT-interacting component ARM (1):
Duzib052G0221
